Mannose type O-glycan biosynthesis - Streptomyces spectabilis
KEGG pathway sspb00515
Organism: Streptomyces spectabilis (Prokaryotes > Bacteria > Actinomycetota > Streptomyces)
Derived from the reference map by orthology, which does not show that the pathway is active here.
Class: Metabolism > Glycan biosynthesis and metabolism

[Reactions]
  Dolichyl phosphate D-mannose + [Protein]-L-serine => (Man)1 (Ser/Thr)1. Dolichyl phosphate D-mannose + [Protein]-L-serine <=> Dolichyl phosphate + G13027 (R07620, EC 2.4.1.109). Catalysed by dolichyl-phosphate-mannose-protein mannosyltransferase: CP982_18575.
